TRNA-queuosine biosynthesis in secondary endosymbiont of Heteropsylla cubana

Class: tRNA modification. Proteins placed by automatic annotation (unreviewed entries).

Member: preQ1 synthase (EC 1.7.1.13). Genes: queF (A35E_00413, J3TGS4)
  7-aminomethyl-7-carbaguanine + 2 NADP(+) = 7-cyano-7-carbaguanine + 2 NADPH + 3 H(+) [RHEA:13409]
Member: tRNA-guanosine(34) preQ1 transglycosylase (EC 2.4.2.29). Genes: tgt (A35E_00521, J3TZ87)
  7-aminomethyl-7-carbaguanine + guanosine(34) in tRNA = 7-aminomethyl-7-carbaguanosine(34) in tRNA + guanine [RHEA:24104]
Member: S-adenosylmethionine:tRNA ribosyltransferase-isomerase (EC 2.4.99.17). Genes: queA (A35E_00610, J7GT28)
  7-aminomethyl-7-carbaguanosine(34) in tRNA + S-adenosyl-L-methionine = epoxyqueuosine(34) in tRNA + adenine + L-methionine + 2 H(+) [RHEA:32155]
